EMBL GEMs Chitinilyticum aquatile DSM 21506: Pyruvate metabolism
Organism: Chitinilyticum aquatile DSM 21506
10 reactions and 11 genes.
The model file names no subsystems; reactions are grouped by the subsystem or pathway that their identifiers have in BiGG, VMH, KEGG or MetaCyc, so a group may be only a fragment of its pathway.

reaction | equation | compartment | EC | gene rule | PMID
Acetate kinase | Acetate + ATP ⇌ Acetyl phosphate + ADP | cytosol | 2.7.2.15 | WP_028451556.1 or WP_081412801.1 | -
Phosphotransacetylase | Acetyl-CoA + Phosphate ⇌ Acetyl phosphate + CoA | cytosol | 2.3.1.8 | WP_028451732.1 or WP_034639580.1 | -
Acetyl-CoA synthetase | Acetate + ATP + CoA → Acetyl-CoA + AMP + Diphosphate | cytosol | 6.2.1.1 | WP_028453364.1 | -
Acetaldehyde dehydrogenase (acetylating) | Acetaldehyde + CoA + NAD+ ⇌ Acetyl-CoA + H+ + NADH | cytosol | 1.2.1.10 | WP_028451242.1 | -
Acetaldehyde dehydrogenase | Acetyl-CoA + 2 H+ + 2 NADH → CoA + Ethanol + 2 NAD+ | cytosol | - | WP_028451242.1 | -
Alcohol dehydrogenase (ethanol) | Ethanol + NAD+ ⇌ Acetaldehyde + H+ + NADH | cytosol | 1.1.1.71 | WP_028451242.1 or WP_028453389.1 | -
Aldose reductase (acetol) | Acetol + H+ + NADPH → (S)-Propane-1,2-diol + NADP+ | cytosol | - | - | -
D-lactate dehydrogenase | D-Lactate + NAD+ ⇌ H+ + NADH + Pyruvate | cytosol | 1.1.1.28 | WP_028453518.1 | -
Pyruvate formate lyase | CoA + Pyruvate → Acetyl-CoA + Formate | cytosol | 2.3.1.54 | WP_028451346.1 or (WP_028451346.1 and WP_028451347.1) | -
Oxaloacetate decarboxylase | H+ + Oxaloacetate → CO2 + Pyruvate | cytosol | 4.1.1.3 | WP_028453690.1 | -

Genes: WP_028451242.1, WP_028451556.1, WP_081412801.1, WP_028453364.1, WP_028453389.1, WP_028453518.1, WP_028453690.1, WP_028451346.1, WP_028451347.1, WP_028451732.1, WP_034639580.1